MapMan bin: Solute transport > carrier-mediated transport > MFS superfamily > phosphate transporter (PHT1)
Species: Phyllostachys edulis
Database: MapMan bin assignment (PLAZA 5.0)
Identifier: 24.2.2.6
Parent bin: Solute transport > carrier-mediated transport > MFS superfamily

Genes assigned to this bin (30):
PH02Gene03602, PH02Gene11005, PH02Gene11006, PH02Gene14509, PH02Gene16502, PH02Gene21248, PH02Gene21249, PH02Gene21250, PH02Gene21251, PH02Gene21252, PH02Gene21291, PH02Gene21527, PH02Gene24702, PH02Gene28689, PH02Gene28882, PH02Gene37931, PH02Gene38969, PH02Gene39948, PH02Gene44007, PH02Gene44008, PH02Gene44009, PH02Gene47590, PH02Gene47591, PH02Gene48052, PH02Gene48053,
PH02Gene48967, PH02Gene48969, PH02Gene49564, PH02Gene49859, PH02Gene50239
